# Lysine biosynthesis - Methanosarcina sediminis Mfa9
KEGG pathway msds00300
Organism: Methanosarcina sediminis Mfa9
Derived from the reference map by orthology, which does not show that the pathway is active here.
Only part of this genome's gene assignments is listed here.
Class: Metabolism > Amino acid metabolism

[Reactions]
  4-Phospho-L-aspartate => L-Aspartate 4-semialdehyde. L-Aspartate 4-semialdehyde + Orthophosphate + NADP+ <=> 4-Phospho-L-aspartate + NADPH + H+ (R02291, EC 1.2.1.11). Catalysed by aspartate-semialdehyde dehydrogenase: asd (ACSAZK_11615).
  (2S,4S)-4-Hydroxy-2,3,4,5-tetrahydrodipicolinate => 2,3,4,5-Tetrahydrodipicolinate. 2,3,4,5-Tetrahydrodipicolinate + NAD+ + H2O <=> (2S,4S)-4-Hydroxy-2,3,4,5-tetrahydrodipicolinate + NADH + H+ (R04198, EC 1.17.1.8). Catalysed by 4-hydroxy-tetrahydrodipicolinate reductase: dapB (ACSAZK_09000).
  (2S,4S)-4-Hydroxy-2,3,4,5-tetrahydrodipicolinate => 2,3,4,5-Tetrahydrodipicolinate. 2,3,4,5-Tetrahydrodipicolinate + NADP+ + H2O <=> (2S,4S)-4-Hydroxy-2,3,4,5-tetrahydrodipicolinate + NADPH + H+ (R04199, EC 1.17.1.8). Catalysed by 4-hydroxy-tetrahydrodipicolinate reductase: dapB.
